Organism: Vreelandella rituensis. Proteins placed by automatic annotation (unreviewed entries).

Sub-pathway: phosphatidylglycerol from CDP-diacylglycerol
Step 2 of 2: phosphatidylglycerophosphatase (EC 3.1.3.27). Genes: DU506_08490 (A0A368UAQ5), DU506_07225 (A0A368UB59)
  a 1,2-diacyl-sn-glycero-3-phospho-(1'-sn-glycero-3'-phosphate) + H2O = a 1,2-diacyl-sn-glycero-3-phospho-(1'-sn-glycerol) + phosphate [RHEA:33751]

Pathway: phosphatidylglycerol biosynthesis (phospholipid metabolism) in Vreelandella rituensis.
